Organism: Casuarius casuarius. Proteins placed by automatic annotation (unreviewed entries).

Sub-pathway: dUMP from dCTP (dUTP route)
Step 2 of 2: dUTP diphosphatase (EC 3.6.1.23). Genes: Dut (CASCAS_R01924, A0A7K8N6M8)
  dUTP + H2O = dUMP + diphosphate + H(+) [RHEA:10248]

Pathway: dUMP biosynthesis (pyrimidine metabolism) in Casuarius casuarius.
